MapMan bin: Lipid metabolism > galactolipid and sulfolipid biosynthesis > galactolipid galactosyltransferase (SFR2)
Species: Cucumis sativus L.
Database: MapMan bin assignment (PLAZA 5.0)
Identifier: 5.3.4
Parent bin: Lipid metabolism > galactolipid and sulfolipid biosynthesis

Genes assigned to this bin (2):
- CsaV3_UNG230070
- CsaV3_6G028400
